# Xanthomonas oryzae pv. oryzae MAI106

Carbohydrate-active enzymes of this genome, by CAZy family (locus or protein name [GenBank protein]).
Taxonomy ID: 64187
Lineage: cellular organisms; Bacteria; Pseudomonadati; Pseudomonadota; Gammaproteobacteria; Lysobacterales; Lysobacteraceae; Xanthomonas; Xanthomonas oryzae
Glycoside Hydrolases (GH) in 72 proteins; GlycosylTransferases (GT) in 40 proteins; Polysaccharide Lyases (PL) in 1 proteins; Carbohydrate Esterases (CE) in 5 proteins; Carbohydrate-Binding Modules (CBM) in 14 proteins

GH2
  BVV19_15765 [AUJ05964.1]
  BVV19_03805 [AUJ04245.1]
GH3
  BVV19_15770 [AUJ05965.1]
  BVV19_21705 [AUJ06789.1]
  BVV19_15335 [AUJ05901.1]
  BVV19_09695 [AUJ05076.1]
  BVV19_19905 [AUJ06554.1]
GH5
  BVV19_00195 [AUJ03737.1]
  BVV19_09725 [AUJ05078.1]
  BVV19_00170 [AUJ03735.1]
  BVV19_00185 [AUJ03736.1]
GH5+CBM2
  BVV19_03415 [AUJ04186.1]
GH5+CBM63
  BVV19_03275 [AUJ04171.1]
GH6
  BVV19_03280 [AUJ04172.1]
GH10
  BVV19_21770 [AUJ06798.1]
GH12
  BVV19_18320 [AUJ07278.1]
GH13
  BVV19_01915 [AUJ03972.1]
  BVV19_18235 [AUJ06324.1]
  BVV19_00605 [AUJ03788.1]
GH15
  BVV19_16895 [AUJ06135.1]
  BVV19_21045 [AUJ06701.1]
GH18
  BVV19_15750 [AUJ07232.1]
GH19
  BVV19_02800 [AUJ04106.1]
GH23
  BVV19_12810 [AUJ05546.1]
  BVV19_18610 [AUJ07284.1]
GH23+CBM50
  BVV19_05765 [AUJ04529.1]
  BVV19_08405 [AUJ07104.1]
GH28
  BVV19_03650 [AUJ04221.1]
  BVV19_12470 [AUJ05496.1]
GH29
  BVV19_15745 [AUJ05963.1]
  BVV19_15485 [AUJ05923.1]
GH30
  BVV19_05005 [AUJ04418.1]
GH33
  BVV19_15855 [AUJ05977.1]
GH35
  BVV19_13335 (fragment) [AUJ05614.1]
  BVV19_15830 [AUJ05974.1]
  BVV19_13320 (fragment) [AUJ05611.1]
  BVV19_13325 (fragment) [AUJ05612.1]
GH37
  BVV19_03350 (TreA) [AUJ04180.1]
GH43
  BVV19_13280 [AUJ07183.1]
  BVV19_21795 [AUJ06802.1]
GH43+CBM91
  BVV19_21700 [AUJ07357.1]
GH51
  BVV19_16550 [AUJ07244.1]
GH67
  BVV19_21685 [AUJ06786.1]
GH73
  BVV19_10710 [AUJ05237.1]
GH77
  BVV19_01910 [AUJ06974.1]
GH84
  BVV19_20290 [AUJ06606.1]
GH89
  BVV19_03810 [AUJ04246.1]
GH92
  BVV19_15820 [AUJ05973.1]
GH94
  BVV19_21490 [AUJ07352.1]
GH98+CBM35
  BVV19_04510 [AUJ04348.1]
GH103
  BVV19_21990 [AUJ06827.1]
  BVV19_20965 [AUJ06688.1]
  BVV19_03655 [AUJ04222.1]
GH104
  BVV19_09455 [AUJ05040.1]
GH113
  BVV19_18390 [AUJ06342.1]
GH115
  BVV19_21485 [AUJ06755.1]
GH121
  BVV19_13285 [AUJ05604.1]
GH125
  BVV19_15815 [AUJ05972.1]
GH144
  BVV19_12180 [AUJ05454.1]
GH158
  BVV19_04360 [AUJ04329.1]
GH186
  BVV19_21925 [AUJ07360.1]
GHnc
  BVV19_01835 [AUJ06972.1]
  BVV19_06010 [AUJ04566.1]
  BVV19_03660 [AUJ04223.1]
GHnc+GH13
  BVV19_00610 [AUJ03789.1]
GT2
  BVV19_15615 [AUJ05940.1]
  BVV19_09150 [AUJ04994.1]
  BVV19_02575 [AUJ04070.1]
  BVV19_18870 [AUJ06408.1]
  BVV19_18415 [AUJ06344.1]
  BVV19_20160 [AUJ06589.1]
  BVV19_03855 [AUJ04254.1]
  BVV19_18405 [AUJ06343.1]
  BVV19_03445 [AUJ04189.1]
  BVV19_19500 [AUJ06504.1]
  BVV19_21075 [AUJ06706.1]
GT2+GT2
  BVV19_10605 [AUJ05216.1]
GT2+GTnc
  BVV19_15965 [AUJ07234.1]
GT4
  BVV19_13520 [AUJ05641.1]
  BVV19_09180 [AUJ05000.1]
  BVV19_09185 [AUJ05001.1]
  BVV19_18055 [AUJ06300.1]
  BVV19_18880 (fragment) [AUJ06410.1]
GT5
  BVV19_01895 [AUJ06973.1]
GT9
  BVV19_05835 [AUJ04538.1]
GT19
  BVV19_14880 [AUJ07215.1]
GT20
  BVV19_16900 [AUJ06136.1]
GT25
  BVV19_00660 [AUJ03799.1]
GT26
  BVV19_13495 [AUJ07188.1]
GT28
  BVV19_04285 [AUJ04315.1]
GT30
  BVV19_18040 [AUJ06297.1]
GT32
  BVV19_13175 [AUJ05594.1]
GT41
  BVV19_05055 [AUJ04426.1]
GT51
  BVV19_17580 [AUJ06232.1]
  BVV19_15960 [AUJ05996.1]
  BVV19_15620 [AUJ05941.1]
GT70
  BVV19_13505 [AUJ05638.1]
GT94
  BVV19_13515 [AUJ05640.1]
GT119
  BVV19_04280 [AUJ04314.1]
  BVV19_03625 [AUJ04218.1]
GT121
  BVV19_02570 [AUJ04069.1]
  BVV19_18050 [AUJ06299.1]
GTnc
  BVV19_18455 [AUJ06349.1]
  BVV19_03995 [AUJ04271.1]
PL4
  BVV19_18310 [AUJ06334.1]
CE4+GH153
  BVV19_03860 [AUJ04255.1]
CE8
  BVV19_12460 [AUJ05495.1]
CE9
  BVV19_03840 [AUJ04252.1]
CE11
  BVV19_04315 [AUJ04321.1]
CE20
  BVV19_21690 [AUJ06787.1]
CBM32
  BVV19_12160 [AUJ05450.1]
CBM48+GH13
  BVV19_00600 [AUJ06949.1]
  BVV19_17050 [AUJ06155.1]
  BVV19_01905 [AUJ03971.1]
  BVV19_01925 [AUJ03974.1]
  BVV19_01900 [AUJ03970.1]
CBM50
  BVV19_09350 [AUJ05026.1]
  BVV19_02545 [AUJ04065.1]